Terpenoid backbone biosynthesis in Bacillus sp 7 6 55CFAA CT2
Subsystem of AGORA2 Bacillus sp 7 6 55CFAA CT2, a genome-scale metabolic model of Bacillus sp 7 6 55CFAA CT2, version 2.01. It holds 14 reactions and 9 genes.

reaction | equation | compartment | EC | gene rule | PMID
DXPS: 1-deoxy-D-xylulose 5-phosphate synthase | Glyceraldehyde 3-phosphate + H+ + Pyruvate → CO2 + 1-deoxy-D-xylulose 5-phosphate | cytosol | 4.1.3.37 | HMPREF1014_RS03525 | -
DXPRIr: 1-deoxy-D-xylulose reductoisomerase, reversible | 1-deoxy-D-xylulose 5-phosphate + H+ + NADPH ⇌ 2-C-methyl-D-erythritol 4-phosphate + NADP+ | cytosol | 1.1.1.267 | HMPREF1014_RS05365 | -
MEPCT: 2-C-methyl-D-erythritol 4-phosphate cytidylyltransferase | 2-C-methyl-D-erythritol 4-phosphate + CTP + H+ → 4-(cytidine 5-diphospho)-2-C-methyl-D-erythritol + Diphosphate | cytosol | 2.7.7.60 | HMPREF1014_RS28015 | -
CDPMEK: 4-(cytidine 5-diphospho)-2-C-methyl-D-erythritol kinase | 4-(cytidine 5-diphospho)-2-C-methyl-D-erythritol + ATP → 2-phospho-4-(cytidine 5-diphospho)-2-C-methyl-D-erythritol + ADP + H+ | cytosol | 2.7.1.148 | HMPREF1014_RS28450 | -
MECDPS: 2-C-methyl-D-erythritol 2,4-cyclodiphosphate synthase | 2-phospho-4-(cytidine 5-diphospho)-2-C-methyl-D-erythritol → 2-C-methyl-D-erythritol 2,4-cyclodiphosphate + CMP | cytosol | 4.6.1.12 | HMPREF1014_RS28020 | -
MECDPDH2: 2C-methyl-D-erythritol 2,4 cyclodiphosphate dehydratase | 2-C-methyl-D-erythritol 2,4-cyclodiphosphate + NADH → 1-hydroxy-2-methyl-2-(E)-butenyl 4-diphosphate + H2O + NAD+ | cytosol | 1.17.7.1 | HMPREF1014_RS03010 | -
DMPPS: 1-hydroxy-2-methyl-2-(E)-butenyl 4-diphosphate reductase (dmpp) | 1-hydroxy-2-methyl-2-(E)-butenyl 4-diphosphate + H+ + NADH → Dimethylallyl diphosphate + H2O + NAD+ | cytosol | 1.17.1.2 | HMPREF1014_RS02965 | -
DMPPS2r: 4-hydroxy-3-methylbut-2-enyl diphosphate reductase (NADP), reversible | 1-hydroxy-2-methyl-2-(E)-butenyl 4-diphosphate + H+ + NADPH ⇌ Dimethylallyl diphosphate + H2O + NADP+ | cytosol | 1.17.1.2 | HMPREF1014_RS02965 | -
IPDPS: 1-hydroxy-2-methyl-2-(E)-butenyl 4-diphosphate reductase (ipdp) | 1-hydroxy-2-methyl-2-(E)-butenyl 4-diphosphate + H+ + NADH → H2O + Isopentenyl diphosphate + NAD+ | cytosol | 1.17.1.2 | HMPREF1014_RS02965 | -
GGTT: geranylgeranyltranstransferase | 2-trans,6-trans,10-trans-geranylgeranyl diphosphate(3-) + Isopentenyl diphosphate → all-trans-Pentaprenyl diphosphate + Diphosphate | cytosol | 2.5.1.81 | HMPREF1014_RS19520 or HMPREF1014_RS19510 | -
PPTT: trans-pentaprenyltranstransferase | Isopentenyl diphosphate + all-trans-Pentaprenyl diphosphate → all-trans-Hexaprenyl diphosphate + Diphosphate | cytosol | 2.5.1.90 | HMPREF1014_RS19520 or HMPREF1014_RS19510 | -
HEXTT: trans-hexaprenyltranstransferase | all-trans-Hexaprenyl diphosphate + Isopentenyl diphosphate → all-trans-Heptaprenyl diphosphate + Diphosphate | cytosol | 2.5.1.30 | HMPREF1014_RS19510 and HMPREF1014_RS19520 | -
HETT: all-trans-Heptaprenyltransferase | all-trans-Heptaprenyl diphosphate + Isopentenyl diphosphate → all-trans-Octaprenyl diphosphate + Diphosphate | cytosol | 2.5.1.90 | - | -
IPDPS2: isopentenyl-diphosphateNAD(P)+ oxidoreductase | 1-hydroxy-2-methyl-2-(E)-butenyl 4-diphosphate + H+ + NADPH → H2O + Isopentenyl diphosphate + NADP+ | cytosol | 1.17.1.2 | HMPREF1014_RS02965 | -